MapMan bin: Protein homeostasis > ubiquitin-proteasome system > ubiquitin-fold protein deconjugation > ubiquitin deconjugation > UBP deubiquitinase activities > deubiquitinase (UBP6-7)
Species: Davidia involucrata
Database: MapMan bin assignment (PLAZA 5.0)
Identifier: 19.2.3.1.1.4
Parent bin: Protein homeostasis > ubiquitin-proteasome system > ubiquitin-fold protein deconjugation > ubiquitin deconjugation > UBP deubiquitinase activities

Genes assigned to this bin (2):
- Dinv30396
- Dinv37931
